AGORA2 Citrobacter freundii FDAARGOS 61: Glutamate metabolism
Organism: Citrobacter freundii FDAARGOS 61
10 reactions and 12 genes.

1. glutamate racemase, EC 5.1.1.3
   D-Glutamate ⇌ L-glutamate  (cytosol)
   Genes: Citrobacter_freundii_FDAARGOS_61__.RAST.CDS.815

2. L-Alanine Transaminase, EC 2.6.1.2
   2-Oxoglutarate + L-alanine ⇌ L-glutamate + Pyruvate  (cytosol)

3. Glutamine Synthetase, EC 6.3.1.2
   ATP + L-glutamate + Ammonium → ADP + L-glutamine + proton + hydrogenphosphate  (cytosol)
   Genes: Citrobacter_freundii_FDAARGOS_61__.RAST.CDS.926

4. glutaminase, EC 1.4.1.13, 1.4.7.1, 3.5.1.2, 3.5.1.38, 4.3.3.6, 6.3.4.2, 6.3.5.2, 6.3.5.4, 6.3.5.5
   L-glutamine + Water → L-glutamate + Ammonium  (cytosol)
   Genes: Citrobacter_freundii_FDAARGOS_61__.RAST.CDS.3581 or Citrobacter_freundii_FDAARGOS_61__.RAST.CDS.4436

5. glutamate dehydrogenase (NAD), EC 1.4.1.4
   L-glutamate + Water + Nicotinamide adenine dinucleotide → 2-Oxoglutarate + proton + Nicotinamide adenine dinucleotide - reduced + Ammonium  (cytosol)
   Genes: Citrobacter_freundii_FDAARGOS_61__.RAST.CDS.3233

6. 4-aminobutyrate transaminase, EC 2.6.1.19
   4-Aminobutanoate + 2-Oxoglutarate → L-glutamate + Succinic semialdehyde  (cytosol)
   Genes: Citrobacter_freundii_FDAARGOS_61__.RAST.CDS.2272 or Citrobacter_freundii_FDAARGOS_61__.RAST.CDS.3748

7. glutamate dehydrogenase (NADP), EC 1.4.1.4
   L-glutamate + Water + Nicotinamide adenine dinucleotide phosphate ⇌ 2-Oxoglutarate + proton + Nicotinamide adenine dinucleotide phosphate - reduced + Ammonium  (cytosol)
   Genes: Citrobacter_freundii_FDAARGOS_61__.RAST.CDS.3233 or Citrobacter_freundii_FDAARGOS_61__.RAST.CDS.3875

8. L-Glutamate:NADP+ oxidoreductase (transaminating), EC 1.4.1.13
   2 L-glutamate + Nicotinamide adenine dinucleotide phosphate ⇌ 2-Oxoglutarate + L-glutamine + proton + Nicotinamide adenine dinucleotide phosphate - reduced  (cytosol)
   Genes: Citrobacter_freundii_FDAARGOS_61__.RAST.CDS.1565 and (Citrobacter_freundii_FDAARGOS_61__.RAST.CDS.2487 or Citrobacter_freundii_FDAARGOS_61__.RAST.CDS.1564)

9. 1-pyrroline-5-carboxylate dehydrogenase, EC 1.5.1.12
   1-Pyrroline-5-carboxylate + 2 Water + Nicotinamide adenine dinucleotide → L-glutamate + proton + Nicotinamide adenine dinucleotide - reduced  (cytosol)
   Genes: Citrobacter_freundii_FDAARGOS_61__.RAST.CDS.4140

10. 1-pyrroline-5-carboxylate dehydrogenase, EC 1.5.1.12
   L-Glutamate 5-semialdehyde + Water + Nicotinamide adenine dinucleotide → L-glutamate + 2 proton + Nicotinamide adenine dinucleotide - reduced  (cytosol)
   Genes: Citrobacter_freundii_FDAARGOS_61__.RAST.CDS.4140

Genes: Citrobacter_freundii_FDAARGOS_61__.RAST.CDS.2272, Citrobacter_freundii_FDAARGOS_61__.RAST.CDS.3748, Citrobacter_freundii_FDAARGOS_61__.RAST.CDS.926, Citrobacter_freundii_FDAARGOS_61__.RAST.CDS.3233, Citrobacter_freundii_FDAARGOS_61__.RAST.CDS.3875, Citrobacter_freundii_FDAARGOS_61__.RAST.CDS.3581, Citrobacter_freundii_FDAARGOS_61__.RAST.CDS.4436, Citrobacter_freundii_FDAARGOS_61__.RAST.CDS.1565, Citrobacter_freundii_FDAARGOS_61__.RAST.CDS.2487, Citrobacter_freundii_FDAARGOS_61__.RAST.CDS.1564, Citrobacter_freundii_FDAARGOS_61__.RAST.CDS.815, Citrobacter_freundii_FDAARGOS_61__.RAST.CDS.4140